(R)-mevalonate degradation in Secundilactobacillus collinoides

Class: Metabolic intermediate metabolism. Proteins placed by automatic annotation (unreviewed entries).

Sub-pathway: (S)-3-hydroxy-3-methylglutaryl-CoA from (R)-mevalonate
Step 1 of 1: hydroxymethylglutaryl-CoA reductase (EC 1.1.1.88). Genes: TY91_05735 (A0A166HA84)
  (R)-mevalonate + 2 NAD(+) + CoA = (3S)-3-hydroxy-3-methylglutaryl-CoA + 2 NADH + 2 H(+) [RHEA:14833]
